Organism: Amphibacillus xylanus NBRC 15112, genome GCF_000307165.1 (Bacilli); 2 of 5 orthologous groups of one pathway present.

- GcvH, Glycine cleavage system protein H (lipoate-binding) (COG0509): AXY_RS04205 (WP_015009542.1, 127 aa)
- Lpd, Dihydrolipoyl dehydrogenase (COG1249; EC 1.8.1.4): AXY_RS06125 (WP_015009923.1, 475 aa), AXY_RS08250 (WP_015010346.1, 468 aa)
Not found in this genome: GcvP1 (COG0403), GcvP2 (COG1003), GcvT (COG0404)

Pathway or system: Glycine cleavage.
